Xylene degradation - Pseudomonas entomophila
KEGG pathway pen00622
Organism: Pseudomonas entomophila (Prokaryotes > Bacteria > other Gammaproteobacteria > Pseudomonas)
Derived from the reference map by orthology, which does not show that the pathway is active here.
Class: Metabolism > Xenobiotics biodegradation and metabolism

Benzoate degradation, benzoate => catechol / methylbenzoate => methylcatechol (module M00551, complete in this genome)
1. Benzoate => (1R,6S)-1,6-Dihydroxycyclohexa-2,4-diene-1-carboxylate. Benzoate + NADH + H+ + Oxygen <=> (1R,6S)-1,6-Dihydroxycyclohexa-2,4-diene-1-carboxylate + NAD+ (R05621, EC 1.14.12.10). Catalysed by benzoate/toluate 1,2-dioxygenase subunit alpha: benA (PSEEN3143); benzoate/toluate 1,2-dioxygenase subunit beta: benB (PSEEN3142); benzoate/toluate 1,2-dioxygenase reductase component: benC (PSEEN3141).
2. (1R,6S)-1,6-Dihydroxycyclohexa-2,4-diene-1-carboxylate => Catechol. (1R,6S)-1,6-Dihydroxycyclohexa-2,4-diene-1-carboxylate + NAD+ <=> Catechol + NADH + CO2 + H+ (R00813, EC 1.3.1.25). Catalysed by dihydroxycyclohexadiene carboxylate dehydrogenase: benD (PSEEN3140).
3. New starting compound: Toluate => cis-1,2-Dihydroxy-4-methylcyclohexa-3,5-diene-1-carboxylate. Toluate + Oxygen + NADH + H+ <=> cis-1,2-Dihydroxy-4-methylcyclohexa-3,5-diene-1-carboxylate + NAD+ (R05290, EC 1.14.12.-). Catalysed by benzoate/toluate 1,2-dioxygenase subunit alpha: benA; benzoate/toluate 1,2-dioxygenase subunit beta: benB; benzoate/toluate 1,2-dioxygenase reductase component: benC.
4. cis-1,2-Dihydroxy-4-methylcyclohexa-3,5-diene-1-carboxylate => 4-Methylcatechol. cis-1,2-Dihydroxy-4-methylcyclohexa-3,5-diene-1-carboxylate + NAD+ <=> 4-Methylcatechol + CO2 + NADH + H+ (R05292, EC 1.3.1.67). Catalysed by dihydroxycyclohexadiene carboxylate dehydrogenase: benD.
5. New starting compound: o-Toluate => 1,2-Dihydroxy-6-methylcyclohexa-3,5-dienecarboxylate. o-Toluate + Oxygen + NADH + H+ <=> 1,2-Dihydroxy-6-methylcyclohexa-3,5-dienecarboxylate + NAD+ (R05428, EC 1.14.12.-). Catalysed by benzoate/toluate 1,2-dioxygenase subunit alpha: benA; benzoate/toluate 1,2-dioxygenase subunit beta: benB; benzoate/toluate 1,2-dioxygenase reductase component: benC.
6. 1,2-Dihydroxy-6-methylcyclohexa-3,5-dienecarboxylate => 2,3-Dihydroxytoluene. 1,2-Dihydroxy-6-methylcyclohexa-3,5-dienecarboxylate + NAD+ <=> 2,3-Dihydroxytoluene + NADH + CO2 + H+ (R05314, EC 1.3.1.68). Catalysed by dihydroxycyclohexadiene carboxylate dehydrogenase: benD.
7. New starting compound: m-Methylbenzoate => 1,6-Dihydroxy-5-methylcyclohexa-2,4-dienecarboxylate. m-Methylbenzoate + NADH + Oxygen + H+ <=> 1,6-Dihydroxy-5-methylcyclohexa-2,4-dienecarboxylate + NAD+ (R05665, EC 1.14.12.-). Catalysed by benzoate/toluate 1,2-dioxygenase subunit alpha: benA; benzoate/toluate 1,2-dioxygenase subunit beta: benB; benzoate/toluate 1,2-dioxygenase reductase component: benC.
8. 1,6-Dihydroxy-5-methylcyclohexa-2,4-dienecarboxylate => 2,3-Dihydroxytoluene. 1,6-Dihydroxy-5-methylcyclohexa-2,4-dienecarboxylate + NAD+ <=> 2,3-Dihydroxytoluene + CO2 + NADH + H+ (R05309, EC 1.3.1.-). Catalysed by dihydroxycyclohexadiene carboxylate dehydrogenase: benD.

Further reactions
  4-Hydroxy-2-oxopentanoate => Pyruvate + Acetaldehyde. Acetaldehyde + Pyruvate <=> 4-Hydroxy-2-oxopentanoate (R00750, EC 4.1.3.39). Catalysed by 4-hydroxy 2-oxovalerate aldolase: PSEEN0975.
  2-Hydroxy-5-methyl-cis,cis-muconate <=> 2-Oxo-5-methyl-cis-muconate (R05389, EC 5.3.2.6). Catalysed by 4-oxalocrotonate tautomerase: PSEEN1931, PSEEN4760.
  Toluate => cis-1,2-Dihydroxy-4-methylcyclohexa-3,5-diene-1-carboxylate. Toluate + Oxygen + NADPH + H+ <=> cis-1,2-Dihydroxy-4-methylcyclohexa-3,5-diene-1-carboxylate + NADP+ (R05291, EC 1.14.12.-). Catalysed by benzoate/toluate 1,2-dioxygenase subunit alpha: benA; benzoate/toluate 1,2-dioxygenase subunit beta: benB; benzoate/toluate 1,2-dioxygenase reductase component: benC.
  cis-1,2-Dihydroxy-4-methylcyclohexa-3,5-diene-1-carboxylate => 4-Methylcatechol. cis-1,2-Dihydroxy-4-methylcyclohexa-3,5-diene-1-carboxylate + NADP+ <=> 4-Methylcatechol + CO2 + NADPH + H+ (R05293, EC 1.3.1.67). Catalysed by dihydroxycyclohexadiene carboxylate dehydrogenase: benD.

Modules complete in this genome
  Benzoate degradation, benzoate => catechol / methylbenzoate => methylcatechol (M00551)
